FAD biosynthesis in Halopiger aswanensis

Class: Cofactor biosynthesis. Proteins placed by automatic annotation (unreviewed entries).

Sub-pathway: FAD from FMN
Step 1 of 1: FAD synthase (EC 2.7.7.2). Genes: ribL (ATJ93_3380, A0A3R7HWT9), ribL (ATJ93_0672, A0A419WQA2)
  FMN + ATP + H(+) = FAD + diphosphate [RHEA:17237]
